Cytoskeleton organisation > microfilament network > actin polymerisation > Arp2/3 actin polymerization initiation complex > component Arp2
Lupinus albus, MapMan bin assignment (PLAZA 5.0)

Identifier: 20.2.2.1.1
Parent bin: Cytoskeleton organisation > microfilament network > actin polymerisation > Arp2/3 actin polymerization initiation complex

Genes assigned to this bin (2):
- Lalb_Chr08g0245281
- Lalb_Chr23g0267581
